Beta-ketoadipate pathway in Gordonia rhizosphera NBRC 16068

Class: Aromatic compound metabolism. Proteins placed by automatic annotation (unreviewed entries).

Sub-pathway: 5-oxo-4,5-dihydro-2-furylacetate from catechol
Step 3 of 3: muconolactone Delta-isomerase (EC 5.3.3.4). Genes: catC (GORHZ_062_00760, K6WSF8)
  (S)-muconolactone = (4,5-dihydro-5-oxofuran-2-yl)-acetate [RHEA:12348]
